Clusters of the STRING functional association network
Organism: Tilletiaria anomala UBC 951
Each line gives the genes, then the name.

K437DRAFT_259766, K437DRAFT_275164, K437DRAFT_100740, K437DRAFT_272658, K437DRAFT_261375 -> Nucleolar ribonuclease P complex
K437DRAFT_276454, K437DRAFT_274687, K437DRAFT_121949, K437DRAFT_274094, K437DRAFT_69197 -> Mixed, incl. PA domain, and CSC1/OSCA1-like, 7TM region
K437DRAFT_75160, K437DRAFT_269304, K437DRAFT_247305, K437DRAFT_107336, K437DRAFT_254334, K437DRAFT_266634 -> NRAGE signals death through JNK, and GDP binding
K437DRAFT_295591, K437DRAFT_295460, K437DRAFT_237118, K437DRAFT_275638, K437DRAFT_258377, K437DRAFT_212853, K437DRAFT_268287, K437DRAFT_273342, K437DRAFT_255051, K437DRAFT_254174 -> Mixed, incl. Galactosyltransferase activity, and Protein of unknown function DUF4112
K437DRAFT_258377, K437DRAFT_212853, K437DRAFT_273342, K437DRAFT_255051, K437DRAFT_254174 -> Galactosyltransferase activity, and Protein of unknown function DUF4112
K437DRAFT_62695, K437DRAFT_230012, K437DRAFT_229911, K437DRAFT_28308, K437DRAFT_259441, K437DRAFT_292034, K437DRAFT_251253, K437DRAFT_249765, K437DRAFT_226667, K437DRAFT_259052, K437DRAFT_270180, K437DRAFT_176909, K437DRAFT_257591, K437DRAFT_227142, K437DRAFT_257049, K437DRAFT_278950, K437DRAFT_256635, K437DRAFT_256323, K437DRAFT_256266, K437DRAFT_294531, K437DRAFT_257008, K437DRAFT_255695, K437DRAFT_273411, K437DRAFT_254588, K437DRAFT_254587, K437DRAFT_254112, K437DRAFT_271753, K437DRAFT_261406, K437DRAFT_221668, K437DRAFT_272980, K437DRAFT_277806, K437DRAFT_254245, K437DRAFT_243357, K437DRAFT_254248, K437DRAFT_219642 -> Cytosolic large ribosomal subunit
K437DRAFT_62695, K437DRAFT_230012, K437DRAFT_259441, K437DRAFT_292034, K437DRAFT_251253, K437DRAFT_226667, K437DRAFT_270180, K437DRAFT_176909, K437DRAFT_257591, K437DRAFT_256635, K437DRAFT_294531, K437DRAFT_257008, K437DRAFT_255695, K437DRAFT_254587, K437DRAFT_254112, K437DRAFT_271753, K437DRAFT_221668, K437DRAFT_272980, K437DRAFT_254248 -> Cytosolic large ribosomal subunit
K437DRAFT_229911, K437DRAFT_28308, K437DRAFT_249765, K437DRAFT_259052, K437DRAFT_227142, K437DRAFT_257049, K437DRAFT_256266, K437DRAFT_273411, K437DRAFT_261406, K437DRAFT_277806, K437DRAFT_254245, K437DRAFT_243357 -> Cytosolic large ribosomal subunit, and Ribosomal protein L24e-related
K437DRAFT_240536, K437DRAFT_292051, K437DRAFT_258900, K437DRAFT_257802, K437DRAFT_258232, K437DRAFT_278729, K437DRAFT_257711, K437DRAFT_225169, K437DRAFT_238270, K437DRAFT_226056, K437DRAFT_268179, K437DRAFT_257496, K437DRAFT_256123, K437DRAFT_244842, K437DRAFT_254810, K437DRAFT_243764, K437DRAFT_254811, K437DRAFT_261579, K437DRAFT_230399, K437DRAFT_254113, RPS1, K437DRAFT_116506, K437DRAFT_252937 -> Cytosolic small ribosomal subunit, and Ribosomal protein S8
K437DRAFT_292051, K437DRAFT_258900, K437DRAFT_257802, K437DRAFT_278729, K437DRAFT_225169, K437DRAFT_238270, K437DRAFT_226056, K437DRAFT_256123, K437DRAFT_243764, K437DRAFT_261579, K437DRAFT_230399, RPS1, K437DRAFT_116506, K437DRAFT_252937 -> Cytosolic small ribosomal subunit, and Ribosomal protein S9
K437DRAFT_240536, K437DRAFT_258232, K437DRAFT_257711, K437DRAFT_268179, K437DRAFT_257496, K437DRAFT_244842, K437DRAFT_254810, K437DRAFT_254811, K437DRAFT_254113 -> Cytosolic small ribosomal subunit, and Ribosomal protein S8
K437DRAFT_260007, K437DRAFT_292095, K437DRAFT_295832, K437DRAFT_289828, K437DRAFT_221769 -> Mixed, incl. Ribosomal protein S8, and Ribosomal protein S13
K437DRAFT_251875, K437DRAFT_296045, K437DRAFT_259397, K437DRAFT_259152, K437DRAFT_254562 -> Eukaryotic Translation Elongation
K437DRAFT_260261, K437DRAFT_271215, K437DRAFT_291751, TIF34, K437DRAFT_250238, TIF35, TIF32, NIP1, PRT1, K437DRAFT_222598, K437DRAFT_218591, K437DRAFT_231403, K437DRAFT_253570, INT6, K437DRAFT_233026, K437DRAFT_231806, K437DRAFT_254088 -> Formation of cytoplasmic translation initiation complex
K437DRAFT_260261, K437DRAFT_291751, TIF34, TIF35, TIF32, NIP1, PRT1, K437DRAFT_231403, K437DRAFT_253570, INT6, K437DRAFT_233026, K437DRAFT_254088 -> Eukaryotic translation initiation factor 3 complex
K437DRAFT_194683, K437DRAFT_22753, K437DRAFT_105955, K437DRAFT_106884, K437DRAFT_293651, K437DRAFT_277100 -> Ras GTPase-activating protein, and G protein activity
K437DRAFT_240251, K437DRAFT_260098, K437DRAFT_226583, K437DRAFT_291148, K437DRAFT_248507 -> 7S RNA binding
K437DRAFT_279812, K437DRAFT_279828, K437DRAFT_57361, K437DRAFT_284019, K437DRAFT_283929, K437DRAFT_276262, K437DRAFT_259255, K437DRAFT_250888, K437DRAFT_239662, K437DRAFT_229717, K437DRAFT_239118, K437DRAFT_269992, K437DRAFT_218026, K437DRAFT_259598, K437DRAFT_258269, K437DRAFT_259302, K437DRAFT_275720, K437DRAFT_257723, K437DRAFT_155241, K437DRAFT_274637, K437DRAFT_224920, K437DRAFT_258139, K437DRAFT_257970, K437DRAFT_290897, K437DRAFT_257369, K437DRAFT_268747, K437DRAFT_107254, K437DRAFT_274785, K437DRAFT_247959, K437DRAFT_224191, K437DRAFT_256091, K437DRAFT_225105, K437DRAFT_224979, K437DRAFT_236592, K437DRAFT_294467, K437DRAFT_223526, K437DRAFT_235944, K437DRAFT_122424, K437DRAFT_268516, K437DRAFT_274175, K437DRAFT_256426, K437DRAFT_256294, K437DRAFT_222258, K437DRAFT_255802, K437DRAFT_255501, K437DRAFT_254558, K437DRAFT_254683, K437DRAFT_267418, K437DRAFT_220735, K437DRAFT_253990, K437DRAFT_272973, K437DRAFT_277322, K437DRAFT_253130, K437DRAFT_293524, K437DRAFT_220624, K437DRAFT_292538, K437DRAFT_244165, K437DRAFT_271867, K437DRAFT_253420, K437DRAFT_253070 -> Organellar ribosome, and Ribosomal large subunit binding
K437DRAFT_279812, K437DRAFT_57361, K437DRAFT_284019, K437DRAFT_283929, K437DRAFT_276262, K437DRAFT_259255, K437DRAFT_250888, K437DRAFT_239662, K437DRAFT_229717, K437DRAFT_218026, K437DRAFT_259598, K437DRAFT_258269, K437DRAFT_259302, K437DRAFT_275720, K437DRAFT_257723, K437DRAFT_274637, K437DRAFT_224920, K437DRAFT_258139, K437DRAFT_257970, K437DRAFT_290897, K437DRAFT_257369, K437DRAFT_268747, K437DRAFT_107254, K437DRAFT_274785, K437DRAFT_247959, K437DRAFT_224191, K437DRAFT_256091, K437DRAFT_225105, K437DRAFT_224979, K437DRAFT_236592, K437DRAFT_294467, K437DRAFT_223526, K437DRAFT_122424, K437DRAFT_268516, K437DRAFT_274175, K437DRAFT_256426, K437DRAFT_256294, K437DRAFT_222258, K437DRAFT_255802, K437DRAFT_255501, K437DRAFT_254558, K437DRAFT_254683, K437DRAFT_267418, K437DRAFT_220735, K437DRAFT_253990, K437DRAFT_272973, K437DRAFT_277322, K437DRAFT_253130, K437DRAFT_293524, K437DRAFT_220624, K437DRAFT_292538, K437DRAFT_244165, K437DRAFT_271867, K437DRAFT_253420, K437DRAFT_253070 -> Organellar ribosome
K437DRAFT_279812, K437DRAFT_284019, K437DRAFT_283929, K437DRAFT_276262, K437DRAFT_259255, K437DRAFT_250888, K437DRAFT_218026, K437DRAFT_259598, K437DRAFT_258269, K437DRAFT_259302, K437DRAFT_275720, K437DRAFT_257723, K437DRAFT_274637, K437DRAFT_224920, K437DRAFT_258139, K437DRAFT_257970, K437DRAFT_257369, K437DRAFT_268747, K437DRAFT_107254, K437DRAFT_274785, K437DRAFT_224191, K437DRAFT_256091, K437DRAFT_225105, K437DRAFT_224979, K437DRAFT_236592, K437DRAFT_294467, K437DRAFT_223526, K437DRAFT_268516, K437DRAFT_274175, K437DRAFT_256426, K437DRAFT_256294, K437DRAFT_222258, K437DRAFT_255802, K437DRAFT_255501, K437DRAFT_254558, K437DRAFT_254683, K437DRAFT_220735, K437DRAFT_253990, K437DRAFT_272973, K437DRAFT_253130, K437DRAFT_220624, K437DRAFT_292538, K437DRAFT_244165, K437DRAFT_253420, K437DRAFT_253070 -> Organellar ribosome
K437DRAFT_279812, K437DRAFT_276262, K437DRAFT_259255, K437DRAFT_250888, K437DRAFT_218026, K437DRAFT_259598, K437DRAFT_258269, K437DRAFT_259302, K437DRAFT_275720, K437DRAFT_274637, K437DRAFT_258139, K437DRAFT_257970, K437DRAFT_257369, K437DRAFT_268747, K437DRAFT_107254, K437DRAFT_274785, K437DRAFT_224191, K437DRAFT_256091, K437DRAFT_225105, K437DRAFT_224979, K437DRAFT_236592, K437DRAFT_294467, K437DRAFT_223526, K437DRAFT_268516, K437DRAFT_256426, K437DRAFT_256294, K437DRAFT_222258, K437DRAFT_255802, K437DRAFT_255501, K437DRAFT_254558, K437DRAFT_254683, K437DRAFT_220735, K437DRAFT_253990, K437DRAFT_272973, K437DRAFT_253130, K437DRAFT_220624, K437DRAFT_292538, K437DRAFT_244165, K437DRAFT_253420, K437DRAFT_253070 -> Organellar ribosome
K437DRAFT_279812, K437DRAFT_276262, K437DRAFT_259255, K437DRAFT_250888, K437DRAFT_218026, K437DRAFT_258269, K437DRAFT_275720, K437DRAFT_274637, K437DRAFT_258139, K437DRAFT_257970, K437DRAFT_257369, K437DRAFT_268747, K437DRAFT_107254, K437DRAFT_274785, K437DRAFT_224191, K437DRAFT_256091, K437DRAFT_225105, K437DRAFT_224979, K437DRAFT_236592, K437DRAFT_294467, K437DRAFT_256426, K437DRAFT_222258, K437DRAFT_255802, K437DRAFT_255501, K437DRAFT_254558, K437DRAFT_254683, K437DRAFT_272973, K437DRAFT_220624, K437DRAFT_292538, K437DRAFT_244165, K437DRAFT_253420, K437DRAFT_253070 -> Organellar ribosome
K437DRAFT_279812, K437DRAFT_218026, K437DRAFT_258269, K437DRAFT_274637, K437DRAFT_257970, K437DRAFT_225105, K437DRAFT_236592, K437DRAFT_294467, K437DRAFT_256426, K437DRAFT_222258, K437DRAFT_255802, K437DRAFT_254558, K437DRAFT_254683, K437DRAFT_272973, K437DRAFT_220624, K437DRAFT_253420, K437DRAFT_253070 -> Organellar large ribosomal subunit, and Ribosomal protein L6
K437DRAFT_258269, K437DRAFT_236592, K437DRAFT_294467, K437DRAFT_255802, K437DRAFT_253420 -> Mixed, incl. Ribosomal protein S9, and Ribosomal protein L26/L24, KOW domain
K437DRAFT_279812, K437DRAFT_274637, K437DRAFT_257970, K437DRAFT_225105, K437DRAFT_256426, K437DRAFT_254683, K437DRAFT_272973 -> Organellar large ribosomal subunit
K437DRAFT_259255, K437DRAFT_250888, K437DRAFT_275720, K437DRAFT_258139, K437DRAFT_257369, K437DRAFT_268747, K437DRAFT_224191, K437DRAFT_256091, K437DRAFT_255501, K437DRAFT_292538, K437DRAFT_244165 -> Organellar small ribosomal subunit
K437DRAFT_258139, K437DRAFT_257369, K437DRAFT_255501, K437DRAFT_292538, K437DRAFT_244165 -> Organellar small ribosomal subunit
K437DRAFT_223526, K437DRAFT_268516, K437DRAFT_256294, K437DRAFT_220735, K437DRAFT_253990 -> Mixed, incl. Ribosomal protein L25/L23, and Ribosomal protein L30p/L7e
K437DRAFT_259529, K437DRAFT_264240, K437DRAFT_224001, K437DRAFT_106549, K437DRAFT_220880 -> Citron homology (CNH) domain, and Regulation of cell wall organization or biogenesis
K437DRAFT_239662, K437DRAFT_290897, K437DRAFT_122424, K437DRAFT_267418, K437DRAFT_293524, K437DRAFT_271867 -> Organellar small ribosomal subunit
K437DRAFT_259295, K437DRAFT_258015, K437DRAFT_296061, K437DRAFT_236836, K437DRAFT_222124, K437DRAFT_260495 -> Mixed, incl. GTP1/OBG, conserved site, and ABC-transporter extension domain
K437DRAFT_260386, K437DRAFT_237125, K437DRAFT_274629, K437DRAFT_248459, K437DRAFT_247504, K437DRAFT_255724, K437DRAFT_254651, K437DRAFT_253791, K437DRAFT_218969, K437DRAFT_230602 -> Recycling of eIF2:GDP
K437DRAFT_260386, K437DRAFT_274629, K437DRAFT_255724, K437DRAFT_253791, K437DRAFT_230602 -> Eukaryotic translation initiation factor 2B complex
K437DRAFT_258905, K437DRAFT_246798, K437DRAFT_235143, K437DRAFT_83968, K437DRAFT_83068, K437DRAFT_271470 -> Est1/Ebs1-like, and Translation release factor complex
K437DRAFT_54262, K437DRAFT_229937, K437DRAFT_213991, K437DRAFT_252451, K437DRAFT_270325, K437DRAFT_227827, K437DRAFT_216461, K437DRAFT_249829, K437DRAFT_258286, K437DRAFT_256625, K437DRAFT_273215, K437DRAFT_220185, K437DRAFT_232726 -> Mixed, incl. Beta-catenin independent WNT signaling, and Small GTPase binding
K437DRAFT_229268, K437DRAFT_21430, K437DRAFT_259417, K437DRAFT_252180, K437DRAFT_48803, K437DRAFT_276144, K437DRAFT_275742, K437DRAFT_217275, K437DRAFT_251588, K437DRAFT_259367, K437DRAFT_291245, K437DRAFT_269367, K437DRAFT_276059, K437DRAFT_259090, K437DRAFT_257900, K437DRAFT_258360, K437DRAFT_237705, NOP7, K437DRAFT_295943, K437DRAFT_257604, K437DRAFT_274830, K437DRAFT_248246, K437DRAFT_236693, K437DRAFT_236388, K437DRAFT_257480, K437DRAFT_257965, K437DRAFT_257160, K437DRAFT_256496, K437DRAFT_246994, K437DRAFT_274891, K437DRAFT_235803, K437DRAFT_274690, K437DRAFT_290983, K437DRAFT_290694, SPB1, K437DRAFT_294415, ERB1, K437DRAFT_294421, K437DRAFT_256045, K437DRAFT_255782, K437DRAFT_255713, K437DRAFT_81735, K437DRAFT_253792, K437DRAFT_134711, K437DRAFT_254092, K437DRAFT_242819, K437DRAFT_43990, K437DRAFT_46705 -> Preribosome, large subunit precursor, and Maturation of LSU-rRNA
K437DRAFT_229268, K437DRAFT_21430, K437DRAFT_259417, K437DRAFT_252180, K437DRAFT_276144, K437DRAFT_275742, K437DRAFT_217275, K437DRAFT_259367, K437DRAFT_291245, K437DRAFT_269367, K437DRAFT_276059, K437DRAFT_259090, K437DRAFT_258360, K437DRAFT_237705, NOP7, K437DRAFT_295943, K437DRAFT_274830, K437DRAFT_248246, K437DRAFT_236388, K437DRAFT_257480, K437DRAFT_257965, K437DRAFT_257160, K437DRAFT_274891, K437DRAFT_235803, K437DRAFT_274690, K437DRAFT_290983, K437DRAFT_290694, SPB1, ERB1, K437DRAFT_294421, K437DRAFT_256045, K437DRAFT_255782, K437DRAFT_255713, K437DRAFT_253792, K437DRAFT_134711, K437DRAFT_254092, K437DRAFT_242819, K437DRAFT_43990, K437DRAFT_46705 -> Preribosome, large subunit precursor, and Maturation of LSU-rRNA
K437DRAFT_54262, K437DRAFT_229937, K437DRAFT_213991, K437DRAFT_249829, K437DRAFT_256625, K437DRAFT_220185, K437DRAFT_232726 -> Mixed, incl. Actomyosin contractile ring assembly, and Formin, FH2 domain
K437DRAFT_229268, K437DRAFT_21430, K437DRAFT_252180, K437DRAFT_276144, K437DRAFT_217275, K437DRAFT_259367, K437DRAFT_291245, K437DRAFT_269367, K437DRAFT_259090, K437DRAFT_258360, K437DRAFT_237705, NOP7, K437DRAFT_295943, K437DRAFT_248246, K437DRAFT_236388, K437DRAFT_257480, K437DRAFT_257160, K437DRAFT_274891, K437DRAFT_235803, K437DRAFT_290694, SPB1, ERB1, K437DRAFT_294421, K437DRAFT_256045, K437DRAFT_255782, K437DRAFT_255713, K437DRAFT_134711, K437DRAFT_242819, K437DRAFT_43990, K437DRAFT_46705 -> Preribosome, large subunit precursor, and Maturation of LSU-rRNA
K437DRAFT_229268, K437DRAFT_21430, K437DRAFT_252180, K437DRAFT_276144, K437DRAFT_217275, K437DRAFT_259367, K437DRAFT_291245, K437DRAFT_269367, K437DRAFT_259090, K437DRAFT_258360, K437DRAFT_237705, NOP7, K437DRAFT_248246, K437DRAFT_236388, K437DRAFT_257480, K437DRAFT_274891, K437DRAFT_235803, K437DRAFT_290694, SPB1, ERB1, K437DRAFT_294421, K437DRAFT_256045, K437DRAFT_255782, K437DRAFT_255713 -> Preribosome, large subunit precursor, and Maturation of LSU-rRNA
